One subsystem of Path2Models BMID000000140999, a genome-scale metabolic model of Glaciecola sp. (strain 4H-3-7+YE-5): 7 reactions and 27 genes.
The model assigns no subsystems; reactions are grouped by the KEGG pathway of their KEGG reaction, so a group may be only a fragment of its pathway. Arrows are two-way because the pipeline did not curate directions.

1. L-Glutamine amidohydrolase, EC 1.4.1.13, 1.4.7.1, 3.5.1.2, 3.5.1.38, 4.3.3.6, 6.3.5.4, 6.3.5.5
   H2O + L-glutamine zwitterion <=> NH4(+) + L-glutamate  (intracellular)
   Genes: Glaag_2219 or Glaag_3382 or Glaag_4080 or MetaCyc_GH3Q_1410_MONOMER or MetaCyc_GH3Q_1439_MONOMER or MetaCyc_GH3Q_2101_MONOMER or MetaCyc_GH3Q_2102_MONOMER or MetaCyc_GH3Q_3280_MONOMER or MetaCyc_GH3Q_3830_MONOMER or MetaCyc_GH3Q_4019_MONOMER or MetaCyc_GH3Q_4496_MONOMER or MetaCyc_GH3Q_2273_MONOMER or MetaCyc_GH3Q_2588_MONOMER or MetaCyc_GH3Q_3026_MONOMER or MetaCyc_GH3Q_3829_MONOMER

2. L-glutamate:NAD+ oxidoreductase (deaminating), EC 1.4.1.2, 1.4.1.3, 1.4.1.4
   H2O + NAD(+) + L-glutamate <=> H(+) + NADH(2-) + NH4(+) + 2-oxoglutarate  (intracellular)
   Genes: Glaag_2252 or Glaag_3958 or Glaag_0274 or Glaag_3751 or Glaag_3752 or MetaCyc_GH3Q_2306_MONOMER

3. L-Glutamate:NADP+ oxidoreductase (deaminating), EC 1.4.1.13, 1.4.1.2, 1.4.1.3, 1.4.1.4
   H2O + NADP(+) + L-glutamate <=> H(+) + NH4(+) + 2-oxoglutarate + NADPH  (intracellular)
   Genes: Glaag_3958 or Glaag_0274 or Glaag_2252 or Glaag_3751 or Glaag_3752 or MetaCyc_GH3Q_3830_MONOMER or MetaCyc_GH3Q_3026_MONOMER or MetaCyc_GH3Q_4036_MONOMER

4. D-Glutamine amidohydrolase, EC 3.5.1.2, 3.5.1.35, 3.5.1.38
   NH4(+) + D-glutamate <=> D-glutamine + H2O  (intracellular)
   Genes: Glaag_2219

5. glutamate racemase, EC 5.1.1.3
   L-glutamate <=> D-glutamate  (intracellular)

6. UDP-N-acetylmuramoyl-L-alanine:D-glutamate ligase(ADP-forming), EC 6.3.2.9
   H(+) + ADP + phosphate + UDP-N-acetylmuramoyl-L-alanyl-D-glutamate(4-) <=> UDP-N-acetylmuramoyl-L-alaninate(3-) + ATP + D-glutamate  (intracellular)
   Genes: Glaag_0843 or MetaCyc_GH3Q_868_MONOMER

7. UDP-N-acetylmuramate:L-alanine ligase (ADP-forming), EC 6.3.2.8
   H(+) + UDP-N-acetylmuramoyl-L-alaninate(3-) + ADP + phosphate <=> ATP + L-alanine zwitterion + UDP-N-acetyl-alpha-D-muramate  (intracellular)
   Genes: Glaag_0846 or MetaCyc_GH3Q_161_MONOMER or MetaCyc_GH3Q_871_MONOMER

Subsystem: D-Glutamine and D-glutamate metabolism